A KEGG organism pathway
Organism: Thauera chlorobenzoica (Prokaryotes > Bacteria > Betaproteobacteria > Thauera)
Projected from a reference pathway through KEGG orthologs, so not all of it need apply to this organism.

Reaction sequence 1
1. 5-Phospho-alpha-D-ribose 1-diphosphate + L-Glutamine => 5-Phosphoribosylamine. 5-Phosphoribosylamine + Diphosphate + L-Glutamate <=> L-Glutamine + 5-Phospho-alpha-D-ribose 1-diphosphate + H2O (R01072, EC 2.4.2.14). Catalysed by amidophosphoribosyltransferase: Tchl_3350.
2. 5-Phosphoribosylamine => 5'-Phosphoribosylglycinamide. ATP + 5-Phosphoribosylamine + Glycine <=> ADP + Orthophosphate + 5'-Phosphoribosylglycinamide (R04144, EC 6.3.4.13). Catalysed by phosphoribosylamine---glycine ligase: Tchl_1835.
3. 5'-Phosphoribosylglycinamide => 5'-Phosphoribosyl-N-formylglycinamide. 10-Formyltetrahydrofolate + 5'-Phosphoribosylglycinamide <=> Tetrahydrofolate + 5'-Phosphoribosyl-N-formylglycinamide (R04325, EC 2.1.2.2). Catalysed by phosphoribosylglycinamide formyltransferase 1: Tchl_1045.
4. 5'-Phosphoribosyl-N-formylglycinamide => 2-(Formamido)-N1-(5'-phosphoribosyl)acetamidine. ATP + 5'-Phosphoribosyl-N-formylglycinamide + L-Glutamine + H2O <=> ADP + Orthophosphate + 2-(Formamido)-N1-(5'-phosphoribosyl)acetamidine + L-Glutamate (R04463, EC 6.3.5.3). Catalysed by phosphoribosylformylglycinamidine synthase: Tchl_3134.
5. 2-(Formamido)-N1-(5'-phosphoribosyl)acetamidine => Aminoimidazole ribotide. ATP + 2-(Formamido)-N1-(5'-phosphoribosyl)acetamidine <=> ADP + Orthophosphate + Aminoimidazole ribotide (R04208, EC 6.3.3.1). Catalysed by phosphoribosylformylglycinamidine cyclo-ligase: Tchl_1974.
6. Aminoimidazole ribotide => 5-Carboxyamino-1-(5-phospho-D-ribosyl)imidazole. ATP + Aminoimidazole ribotide + HCO3- <=> ADP + Orthophosphate + 5-Carboxyamino-1-(5-phospho-D-ribosyl)imidazole (R07404, EC 6.3.4.18). Catalysed by 5-(carboxyamino)imidazole ribonucleotide synthase: Tchl_3121.
7. 5-Carboxyamino-1-(5-phospho-D-ribosyl)imidazole <=> 1-(5-Phospho-D-ribosyl)-5-amino-4-imidazolecarboxylate (R07405, EC 5.4.99.18). Catalysed by 5-(carboxyamino)imidazole ribonucleotide mutase: Tchl_3122.
8. 1-(5-Phospho-D-ribosyl)-5-amino-4-imidazolecarboxylate <=> 1-(5'-Phosphoribosyl)-5-amino-4-(N-succinocarboxamide)-imidazole. ATP + 1-(5-Phospho-D-ribosyl)-5-amino-4-imidazolecarboxylate + L-Aspartate <=> ADP + Orthophosphate + 1-(5'-Phosphoribosyl)-5-amino-4-(N-succinocarboxamide)-imidazole (R04591, EC 6.3.2.6). Catalysed by phosphoribosylaminoimidazole-succinocarboxamide synthase: Tchl_2037.
9. 1-(5'-Phosphoribosyl)-5-amino-4-(N-succinocarboxamide)-imidazole <=> 1-(5'-Phosphoribosyl)-5-amino-4-imidazolecarboxamide. 1-(5'-Phosphoribosyl)-5-amino-4-(N-succinocarboxamide)-imidazole <=> Fumarate + 1-(5'-Phosphoribosyl)-5-amino-4-imidazolecarboxamide (R04559, EC 4.3.2.2). Catalysed by adenylosuccinate lyase: Tchl_0922.
10. 1-(5'-Phosphoribosyl)-5-amino-4-imidazolecarboxamide => 1-(5'-Phosphoribosyl)-5-formamido-4-imidazolecarboxamide. 10-Formyltetrahydrofolate + 1-(5'-Phosphoribosyl)-5-amino-4-imidazolecarboxamide <=> Tetrahydrofolate + 1-(5'-Phosphoribosyl)-5-formamido-4-imidazolecarboxamide (R04560, EC 2.1.2.3). Catalysed by phosphoribosylaminoimidazolecarboxamide formyltransferase / IMP cyclohydrolase: Tchl_1836.
11. 1-(5'-Phosphoribosyl)-5-formamido-4-imidazolecarboxamide <=> IMP. IMP + H2O <=> 1-(5'-Phosphoribosyl)-5-formamido-4-imidazolecarboxamide (R01127, EC 3.5.4.10). Catalysed by phosphoribosylaminoimidazolecarboxamide formyltransferase / IMP cyclohydrolase: Tchl_1836.

Reaction sequence 2
1. IMP => Xanthosine 5'-phosphate. IMP + NAD+ + H2O <=> Xanthosine 5'-phosphate + NADH + H+ (R01130, EC 1.1.1.205). Catalysed by IMP dehydrogenase: Tchl_2570.
2. Xanthosine 5'-phosphate => GMP. ATP + Xanthosine 5'-phosphate + Ammonia <=> AMP + Diphosphate + GMP (R01230, EC 6.3.5.2). Catalysed by GMP synthase (glutamine-hydrolysing): Tchl_2571, Tchl_1345. Alternatively: ATP + Xanthosine 5'-phosphate + L-Glutamine + H2O <=> AMP + Diphosphate + GMP + L-Glutamate (R01231, EC 6.3.5.2). Catalysed by GMP synthase (glutamine-hydrolysing): Tchl_2571, Tchl_1345.
3. GMP <=> GDP. ATP + GMP <=> ADP + GDP (R00332, EC 2.7.4.8). Catalysed by guanylate kinase: Tchl_0241.
4. GDP <=> GTP. ATP + GDP <=> ADP + GTP (R00330, EC 2.7.4.6). Catalysed by nucleoside-diphosphate kinase: Tchl_0949.

Reaction sequence 3
1. IMP => N6-(1,2-Dicarboxyethyl)-AMP. GTP + IMP + L-Aspartate <=> GDP + Orthophosphate + N6-(1,2-Dicarboxyethyl)-AMP (R01135, EC 6.3.4.4). Catalysed by adenylosuccinate synthase: Tchl_0964.
2. N6-(1,2-Dicarboxyethyl)-AMP => AMP. N6-(1,2-Dicarboxyethyl)-AMP <=> Fumarate + AMP (R01083, EC 4.3.2.2). Catalysed by adenylosuccinate lyase: Tchl_0922.
3. AMP <=> ADP. ATP + AMP <=> 2 ADP (R00127, EC 2.7.4.3). Catalysed by adenylate kinase: Tchl_3150.
4. ADP <=> ATP. ATP + NDP <=> ADP + Nucleoside triphosphate (R00331, EC 2.7.4.6). Catalysed by nucleoside-diphosphate kinase: Tchl_0949.

Reaction sequence 4 (genes listed for only part of it)
1. AMP => IMP. Reaction R00181. No gene is listed for this step.
2. IMP => Inosine. IMP + H2O <=> Inosine + Orthophosphate (R01126, EC 3.1.3.5). Catalysed by 5'/3'-nucleotidase: Tchl_2073.
3. From the substrate of step 1: AMP => Adenosine. AMP + H2O <=> Adenosine + Orthophosphate (R00183, EC 3.1.3.5). Catalysed by 5'/3'-nucleotidase: Tchl_2073.
4. Adenosine => Inosine. Adenosine + H2O <=> Inosine + Ammonia (R01560, EC 3.5.4.4). Catalysed by purine-nucleoside/S-methyl-5'-thioadenosine phosphorylase / adenosine deaminase: Tchl_3392.
5. Inosine <=> Hypoxanthine. Inosine + Orthophosphate <=> Hypoxanthine + alpha-D-Ribose 1-phosphate (R01863, EC 2.4.2.1). Catalysed by purine-nucleoside/S-methyl-5'-thioadenosine phosphorylase / adenosine deaminase: Tchl_3392; purine/pyrimidine-nucleoside phosphorylase: Tchl_2523.
6. Hypoxanthine => Xanthine. Hypoxanthine + NAD+ + H2O <=> Xanthine + NADH + H+ (R01768, EC 1.17.1.4). Catalysed by xanthine dehydrogenase FAD-binding subunit: Tchl_1904.
7. Xanthine => Urate. Xanthine + NAD+ + H2O <=> Urate + NADH + H+ (R02103, EC 1.17.1.4). Catalysed by xanthine dehydrogenase FAD-binding subunit: Tchl_1904.

Reaction sequence 5
1. ADP => dADP. dADP + Thioredoxin disulfide + H2O <=> Thioredoxin + ADP (R02017, EC 1.17.4.1). Catalysed by ribonucleoside-diphosphate reductase alpha chain: Tchl_3197.
2. dADP <=> dATP. ATP + dADP <=> ADP + dATP (R01137, EC 2.7.4.6). Catalysed by nucleoside-diphosphate kinase: Tchl_0949.
3. New starting compound: GDP => dGDP. dGDP + Thioredoxin disulfide + H2O <=> GDP + Thioredoxin (R02019, EC 1.17.4.1). Catalysed by ribonucleoside-diphosphate reductase alpha chain: Tchl_3197.
4. dGDP <=> dGTP. ATP + dGDP <=> ADP + dGTP (R01857, EC 2.7.4.6). Catalysed by nucleoside-diphosphate kinase: Tchl_0949.
5. New starting compound: CDP => dCDP. dCDP + Thioredoxin disulfide + H2O <=> Thioredoxin + CDP (R02024, EC 1.17.4.1). Catalysed by ribonucleoside-diphosphate reductase alpha chain: Tchl_3197.
6. dCDP => dCTP. ATP + dCDP <=> ADP + dCTP (R02326, EC 2.7.4.6). Catalysed by nucleoside-diphosphate kinase: Tchl_0949.
7. New starting compound: UDP => dUDP. dUDP + Thioredoxin disulfide + H2O <=> Thioredoxin + UDP (R02018, EC 1.17.4.1). Catalysed by ribonucleoside-diphosphate reductase alpha chain: Tchl_3197.
8. dUDP => dUTP. ATP + dUDP <=> ADP + dUTP (R02331, EC 2.7.4.6). Catalysed by nucleoside-diphosphate kinase: Tchl_0949.

Reaction sequence 6 (genes listed for only part of it)
1. GMP => Guanosine. GMP + H2O <=> Guanosine + Orthophosphate (R01227, EC 3.1.3.5). Catalysed by 5'/3'-nucleotidase: Tchl_2073.
2. Guanosine <=> Guanine. Guanosine + Orthophosphate <=> Guanine + alpha-D-Ribose 1-phosphate (R02147, EC 2.4.2.1). Catalysed by purine-nucleoside/S-methyl-5'-thioadenosine phosphorylase / adenosine deaminase: Tchl_3392; purine/pyrimidine-nucleoside phosphorylase: Tchl_2523.
3. Guanine => Xanthine. Reaction R01676. No gene is listed for this step.
4. Xanthine => Urate. Reaction R02103 (Tchl_1904), as in step 7 of reaction sequence 4.

Further reactions
- D-Ribose 5-phosphate => 5-Phospho-alpha-D-ribose 1-diphosphate. ATP + D-Ribose 5-phosphate <=> AMP + 5-Phospho-alpha-D-ribose 1-diphosphate (R01049, EC 2.7.6.1). Catalysed by ribose-phosphate pyrophosphokinase: Tchl_0690, Tchl_0572, Tchl_1423.
- Hypoxanthine => IMP. IMP + Diphosphate <=> Hypoxanthine + 5-Phospho-alpha-D-ribose 1-diphosphate (R01132, EC 2.4.2.8). Catalysed by hypoxanthine phosphoribosyltransferase: Tchl_1506.
- dAMP <=> dADP. ATP + dAMP <=> ADP + dADP (R01547, EC 2.7.4.3). Catalysed by adenylate kinase: Tchl_3150.
- dAMP <=> Deoxyadenosine. dAMP + H2O <=> Deoxyadenosine + Orthophosphate (R02088, EC 3.1.3.5). Catalysed by 5'/3'-nucleotidase: Tchl_2073.
- Adenosine <=> AMP. ATP + Adenosine <=> ADP + AMP (R00185, EC 2.7.1.20). Catalysed by adenosine kinase: Tchl_0845.
- Adenosine <=> Adenine. Adenosine + Orthophosphate <=> Adenine + alpha-D-Ribose 1-phosphate (R01561, EC 2.4.2.1). Catalysed by purine-nucleoside/S-methyl-5'-thioadenosine phosphorylase / adenosine deaminase: Tchl_3392; purine/pyrimidine-nucleoside phosphorylase: Tchl_2523.
- Xanthine => Xanthosine 5'-phosphate. Xanthosine 5'-phosphate + Diphosphate <=> Xanthine + 5-Phospho-alpha-D-ribose 1-diphosphate (R02142, EC 2.4.2.8). Catalysed by hypoxanthine phosphoribosyltransferase: Tchl_1506.
- Xanthosine 5'-phosphate => Xanthosine. Xanthosine 5'-phosphate + H2O <=> Xanthosine + Orthophosphate (R02719, EC 3.1.3.5). Catalysed by 5'/3'-nucleotidase: Tchl_2073.
- Xanthosine <=> Xanthine. Xanthosine + Orthophosphate <=> Xanthine + alpha-D-Ribose 1-phosphate (R02297, EC 2.4.2.1). Catalysed by purine/pyrimidine-nucleoside phosphorylase: Tchl_2523.
- ADP => P1,P4-Bis(5'-adenosyl)tetraphosphate. ADP + ATP <=> Orthophosphate + P1,P4-Bis(5'-adenosyl)tetraphosphate (R00126, EC 2.7.7.53). Catalysed by sulfate adenylyltransferase (ADP) / ATP adenylyltransferase: Tchl_2289.
- P1,P4-Bis(5'-adenosyl)tetraphosphate => ADP. P1,P4-Bis(5'-adenosyl)tetraphosphate + H2O <=> 2 ADP (R00125, EC 3.6.1.41). Catalysed by bis(5'-nucleosyl)-tetraphosphatase (symmetrical): Tchl_0840.
- ATP => 3',5'-Cyclic AMP. ATP <=> 3',5'-Cyclic AMP + Diphosphate (R00089, EC 4.6.1.1). Catalysed by adenylate cyclase: Tchl_0691.
- Guanine => GMP. GMP + Diphosphate <=> Guanine + 5-Phospho-alpha-D-ribose 1-diphosphate (R01229, EC 2.4.2.8). Catalysed by hypoxanthine phosphoribosyltransferase: Tchl_1506.
- dGTP => dGMP. dGTP + H2O <=> dGMP + Diphosphate (R01855, EC 3.6.1.-). Catalysed by XTP/dITP diphosphohydrolase: Tchl_1152.
- dGMP <=> Deoxyguanosine. dGMP + H2O <=> Deoxyguanosine + Orthophosphate (R01968, EC 3.1.3.5). Catalysed by 5'/3'-nucleotidase: Tchl_2073.
- dGMP <=> dGDP. ATP + dGMP <=> ADP + dGDP (R02090, EC 2.7.4.8). Catalysed by guanylate kinase: Tchl_0241.
- N6-Succino-2-amino-2'-deoxyadenylate => dZMP. N6-Succino-2-amino-2'-deoxyadenylate <=> dZMP + Fumarate (R12851, EC 4.3.2.2). Catalysed by adenylosuccinate lyase: Tchl_0922.
- dZMP => dZDP. dZMP + ATP <=> dZDP + ADP (R12852, EC 2.7.4.8). Catalysed by guanylate kinase: Tchl_0241.
- dZDP => dZTP. dZDP + ATP <=> dZTP + ADP (R12853, EC 2.7.4.6). Catalysed by nucleoside-diphosphate kinase: Tchl_0949.
- dGTP => Deoxyguanosine. dGTP + H2O <=> Deoxyguanosine + Triphosphate (R01856, EC 3.1.5.1). Catalysed by dGTPase: Tchl_0758.
- GTP => Guanosine 3'-diphosphate 5'-triphosphate. ATP + GTP <=> AMP + Guanosine 3'-diphosphate 5'-triphosphate (R00429, EC 2.7.6.5). Catalysed by GTP pyrophosphokinase: Tchl_2661; GTP diphosphokinase / guanosine-3',5'-bis(diphosphate) 3'-diphosphatase: Tchl_0243.
- Guanosine 3'-diphosphate 5'-triphosphate <=> Guanosine 3',5'-bis(diphosphate). Guanosine 3'-diphosphate 5'-triphosphate + H2O <=> Guanosine 3',5'-bis(diphosphate) + Orthophosphate (R03409, EC 3.6.1.11, 3.6.1.40). Catalysed by exopolyphosphatase / guanosine-5'-triphosphate,3'-diphosphate pyrophosphatase: Tchl_2663.
- Guanosine 3',5'-bis(diphosphate) <=> GDP. Guanosine 3',5'-bis(diphosphate) + H2O <=> GDP + Diphosphate (R00336, EC 3.1.7.2). Catalysed by GTP diphosphokinase / guanosine-3',5'-bis(diphosphate) 3'-diphosphatase: Tchl_0243.
- GTP => 3',5'-Cyclic GMP. GTP <=> 3',5'-Cyclic GMP + Diphosphate (R00434, EC 4.6.1.1). Catalysed by adenylate cyclase: Tchl_0691.
- IDP <=> ITP. ATP + IDP <=> ADP + ITP (R00722, EC 2.7.4.6). Catalysed by nucleoside-diphosphate kinase: Tchl_0949.
- ITP => IMP. ITP + H2O <=> IMP + Diphosphate (R00720, EC 3.6.1.66). Catalysed by XTP/dITP diphosphohydrolase: Tchl_1152.
- ADP-ribose => D-Ribose 5-phosphate. ADP-ribose + H2O <=> AMP + D-Ribose 5-phosphate (R01054, EC 3.6.1.13, 3.6.1.-). Catalysed by ADP-ribose diphosphatase: Tchl_2917.
- alpha-D-Ribose 1-phosphate <=> D-Ribose 5-phosphate (R01057, EC 5.4.2.2). Catalysed by phosphomannomutase / phosphoglucomutase: Tchl_3291.
- XTP => Xanthosine 5'-phosphate. XTP + H2O <=> Xanthosine 5'-phosphate + Diphosphate (R02720, EC 3.6.1.66). Catalysed by XTP/dITP diphosphohydrolase: Tchl_1152.
- dIDP <=> dITP. ATP + dIDP <=> ADP + dITP (R03530, EC 2.7.4.6). Catalysed by nucleoside-diphosphate kinase: Tchl_0949.
- dITP => 2'-Deoxyinosine 5'-phosphate. dITP + H2O <=> 2'-Deoxyinosine 5'-phosphate + Diphosphate (R03531, EC 3.6.1.66). Catalysed by XTP/dITP diphosphohydrolase: Tchl_1152.
- 3'-AMP => Adenosine. 3'-AMP + H2O <=> Adenosine + Orthophosphate (R01562, EC 3.1.3.6). Catalysed by 5'/3'-nucleotidase: Tchl_2073.
- Guanosine 3'-phosphate => Guanosine. Guanosine 3'-phosphate + H2O <=> Guanosine + Orthophosphate (R02148, EC 3.1.3.6). Catalysed by 5'/3'-nucleotidase: Tchl_2073.
- Sulfate => Adenylyl sulfate. ATP + Sulfate <=> Diphosphate + Adenylyl sulfate (R00529, EC 2.7.7.4). Catalysed by sulfate adenylyltransferase subunit 1: Tchl_0696; sulfate adenylyltransferase subunit 2: Tchl_0697.
- Adenylyl sulfate => P1,P4-Bis(5'-adenosyl)tetraphosphate. Adenylyl sulfate + ATP <=> Sulfate + P1,P4-Bis(5'-adenosyl)tetraphosphate (R01618, EC 2.7.7.53). Catalysed by sulfate adenylyltransferase (ADP) / ATP adenylyltransferase: Tchl_2289.

Name of this pathway: Purine metabolism - Thauera chlorobenzoica
KEGG pathway tcl00230
Class: Metabolism > Nucleotide metabolism

Modules complete in this genome
- De novo purine biosynthesis, PRPP + glutamine => IMP (M00048)
- Adenine ribonucleotide biosynthesis, IMP => ADP,ATP (M00049)
- Guanine ribonucleotide biosynthesis, IMP => GDP,GTP (M00050)
- PRPP biosynthesis, ribose-5P => PRPP (M00005)
